Lysine biosynthesis in Capnocytophaga gingivalis ATCC 33624
Subsystem of EMBL GEMs Capnocytophaga gingivalis ATCC 33624, a genome-scale metabolic model of Capnocytophaga gingivalis ATCC 33624. It holds 4 reactions and 2 genes.
The model file names no subsystems; reactions are grouped by the subsystem or pathway that their identifiers have in BiGG, VMH, KEGG or MetaCyc, so a group may be only a fragment of its pathway.

1. Dihydrodipicolinate reductase (NADH) reversible, EC 1.3.1.26
   2,3-Dihydrodipicolinate + H+ + NADH <-> NAD+ + 2,3,4,5-Tetrahydrodipicolinate  (cytosol)
   Genes: WP_002665545.1

2. L-2,3,4,5-tetrahydrodipicolinate N2-acetyltransferase, EC 2.3.1.89
   Acetyl-CoA + H2O + 2,3,4,5-Tetrahydrodipicolinate -> CoA + N-Acetyl-L-2-amino-6-oxopimelate  (cytosol)

3. E N-acetyl-L,L-diaminopimelate aminotransferase, EC 2.6.1.-
   L-Glutamate + N-Acetyl-L-2-amino-6-oxopimelate <-> 2-Oxoglutarate + N6-Acetyl-LL-2,6-diaminoheptanedioate  (cytosol)
   Genes: WP_002668038.1

4. N-acetyl-L,L-diaminopimelate deacetylase, EC 3.5.1.47
   H2O + N6-Acetyl-LL-2,6-diaminoheptanedioate <-> LL-2,6-Diaminoheptanedioate + Acetate  (cytosol)

Genes: WP_002668038.1, WP_002665545.1